Pentose phosphate pathway in Pseudomonas pohangensis DSM 17875
Subsystem of EMBL GEMs Pseudomonas pohangensis DSM 17875, a genome-scale metabolic model of Pseudomonas pohangensis DSM 17875. It holds 11 reactions and 9 genes.
The model file names no subsystems; reactions are grouped by the subsystem or pathway that their identifiers have in BiGG, VMH, KEGG or MetaCyc, so a group may be only a fragment of its pathway.

- D-Glucose 6-phosphate + Nicotinamide adenine dinucleotide phosphate ⇌ 6-phospho-D-glucono-1,5-lactone + H+ + Nicotinamide adenine dinucleotide phosphate - reduced in the cytosol. Glucose 6-phosphate dehydrogenase (EC 1.1.1.49), encoded by WP_090197799.1.
- 6-phospho-D-glucono-1,5-lactone + H2O → 6-Phospho-D-gluconate + H+ in the cytosol. 6-phosphogluconolactonase (EC 3.1.1.31), encoded by WP_090193376.1.
- 6-Phospho-D-gluconate → 2-Dehydro-3-deoxy-D-gluconate 6-phosphate + H2O in the cytosol. 6-phosphogluconate dehydratase (EC 4.2.1.12), encoded by WP_090193377.1.
- 2-Dehydro-3-deoxy-D-gluconate 6-phosphate → Glyceraldehyde 3-phosphate + Pyruvate in the cytosol. 2-dehydro-3-deoxy-phosphogluconate aldolase (EC 4.1.2.55), encoded by WP_090193378.1.
- Glyceraldehyde 3-phosphate + Sedoheptulose 7-phosphate ⇌ D-Erythrose 4-phosphate + D-Fructose 6-phosphate in the cytosol. Transaldolase (EC 2.2.1.2), encoded by WP_090193707.1.
- D-Erythrose 4-phosphate + D-Xylulose 5-phosphate ⇌ D-Fructose 6-phosphate + Glyceraldehyde 3-phosphate in the cytosol. Transketolase (EC 2.2.1.1), encoded by WP_090197116.1.
- Alpha-D-Ribose 5-phosphate + D-Xylulose 5-phosphate ⇌ Glyceraldehyde 3-phosphate + Sedoheptulose 7-phosphate in the cytosol. Transketolase (EC 2.2.1.1), encoded by WP_090197116.1.
- D-Glucose 6-phosphate ⇌ Beta D glucose 6 phosphate in the cytosol. Glucose 6 phosphate isomerase (EC 5.3.1.9), encoded by WP_090193014.1.
- Nicotinamide adenine dinucleotide phosphate + Beta D glucose 6 phosphate → 6-phospho-D-glucono-1,5-lactone + H+ + Nicotinamide adenine dinucleotide phosphate - reduced in the cytosol. Beta-D-Glucose-6-phosphate NADP+ 1-oxoreductase (EC 1.1.1.49), encoded by WP_090197799.1.
- Alpha-D-Ribose 5-phosphate ⇌ D-Ribulose 5-phosphate in the cytosol. Ribose-5-phosphate isomerase (EC 5.3.1.6), encoded by WP_090197219.1.
- D-Ribulose 5-phosphate ⇌ D-Xylulose 5-phosphate in the cytosol. Ribulose 5-phosphate 3-epimerase (EC 5.1.3.1), encoded by WP_090192621.1.

Genes: WP_090193378.1, WP_090193377.1, WP_090197799.1, WP_090193014.1, WP_090193376.1, WP_090192621.1, WP_090197219.1, WP_090193707.1, WP_090197116.1